Organism: Schrenkiella parvula
Source: MapMan bin assignment (PLAZA 5.0)

Genes assigned to this bin (1):
- Sp7g30000

MapMan bin: Protein translocation > chloroplast > outer envelope TOC translocation system > regulatory kinase (KOG1)
Identifier: 23.1.2.6
Parent bin: Protein translocation > chloroplast > outer envelope TOC translocation system
